Phosphatidylethanolamine biosynthesis in Chelonoidis abingdonii

Class: Phospholipid metabolism. Proteins placed by automatic annotation (unreviewed entries).

Sub-pathway: phosphatidylethanolamine from CDP-diacylglycerol
Step 2 of 2: phosphatidylserine decarboxylase (EC 4.1.1.65). Genes: PISD (A0A8C0J289)
  a 1,2-diacyl-sn-glycero-3-phospho-L-serine + H(+) = a 1,2-diacyl-sn-glycero-3-phosphoethanolamine + CO2 [RHEA:20828]

Not placed at a step:
Other members. Genes: ENSCABG00000003467.1 (A0A8C0G7J4), PCYT2 (A0A8C0GSE5), PISD (A0A8C0J2H9)
